Pathway: Cytoskeleton in muscle cells - Aspergillus niger (black aspergilli)
KEGG pathway ang04820
Organism: Aspergillus niger (black aspergilli) (Eukaryotes > Fungi > Ascomycetes > Eurotiomycetes)
Projected from a reference pathway through KEGG orthologs, so not all of it need apply to this organism.
Only part of this genome's gene assignments is listed here.
Class: Cellular Processes > Cell motility

## Genes
  An03g06970: uncharacterized protein [K01490; EC 3.5.4.6]
  An18g06250: uncharacterized protein [K01689; EC 4.2.1.11]
  An07g04780: uncharacterized protein [K10352]
  An01g05290: uncharacterized protein [K10365]
